EMBL GEMs Nocardia amikacinitolerans NBRC 108937: Fructose and mannose metabolism
Organism: Nocardia amikacinitolerans NBRC 108937
3 reactions and 4 genes.
The model file names no subsystems; reactions are grouped by the subsystem or pathway that their identifiers have in BiGG, VMH, KEGG or MetaCyc, so a group may be only a fragment of its pathway.

1. D Fructose 1 phosphate D glyceraldehyde 3 phosphate lyase (FBA2), EC 4.1.2.13
   D-Fructose 1-phosphate <-> Dihydroxyacetone phosphate + D-Glyceraldehyde  (cytosol)
   Genes: WP_067791048.1 or WP_084482251.1

2. Mannose 1 phosphate guanylyltransferase (MAN1PT), EC 2.7.7.13
   GTP + H+ + D-Mannose 1-phosphate -> GDP-D-mannose + Diphosphate  (cytosol)
   Genes: WP_067791532.1

3. D sorbitol dehydrogenase  D fructose producing (SBTD_D2), EC 1.1.1.15
   NAD+ + D-Sorbitol -> D-Fructose + H+ + NADH  (cytosol)
   Genes: WP_067779755.1

Genes: WP_067791048.1, WP_084482251.1, WP_067791532.1, WP_067779755.1